A KEGG organism pathway
Organism: Deinococcus soli (ex Cha et al. 2016) (Prokaryotes > Bacteria > Deinococcota > Deinococcus)
Projected from a reference pathway through KEGG orthologs, so not all of it need apply to this organism.
Only part of this genome's gene assignments is listed here.

[Reaction sequence 1]
1) Phosphoenolpyruvate + CO2 => Oxaloacetate. Orthophosphate + Oxaloacetate <=> H2O + Phosphoenolpyruvate + CO2 (R00345, EC 4.1.1.31). Catalysed by phosphoenolpyruvate carboxylase: SY84_12955.
2) Oxaloacetate => (S)-Malate. (S)-Malate + NAD+ <=> Oxaloacetate + NADH + H+ (R00342, EC 1.1.1.37). Catalysed by malate dehydrogenase: SY84_11860.

[Reaction sequence 2 (genes listed for only part of it)]
1) CO2 + D-Ribulose 1,5-bisphosphate => 3-Phospho-D-glycerate. Reaction R00024.
2) 3-Phospho-D-glycerate => 3-Phospho-D-glyceroyl phosphate. ATP + 3-Phospho-D-glycerate <=> ADP + 3-Phospho-D-glyceroyl phosphate (R01512, EC 2.7.2.3). Catalysed by phosphoglycerate kinase: pgk (SY84_01095).
3) 3-Phospho-D-glyceroyl phosphate => D-Glyceraldehyde 3-phosphate. D-Glyceraldehyde 3-phosphate + Orthophosphate + NAD+ <=> 3-Phospho-D-glyceroyl phosphate + NADH + H+ (R01061, EC 1.2.1.12). Catalysed by glyceraldehyde 3-phosphate dehydrogenase (phosphorylating): SY84_01090.
4) D-Glyceraldehyde 3-phosphate <=> Glycerone phosphate (R01015, EC 5.3.1.1). Catalysed by triosephosphate isomerase (TIM): SY84_01105.
5) D-Glyceraldehyde 3-phosphate + Glycerone phosphate => D-Fructose 1,6-bisphosphate. D-Fructose 1,6-bisphosphate <=> Glycerone phosphate + D-Glyceraldehyde 3-phosphate (R01068, EC 4.1.2.13). Catalysed by fructose-bisphosphate aldolase, class II: kbaY (SY84_10785).
6) D-Fructose 1,6-bisphosphate => D-Fructose 6-phosphate. D-Fructose 1,6-bisphosphate + H2O <=> D-Fructose 6-phosphate + Orthophosphate (R00762, EC 3.1.3.11). Catalysed by fructose-1,6-bisphosphatase II: SY84_11875.
7) D-Fructose 6-phosphate + D-Glyceraldehyde 3-phosphate <=> D-Erythrose 4-phosphate + D-Xylulose 5-phosphate (R01067, EC 2.2.1.1). Catalysed by transketolase: SY84_08640.
8) D-Erythrose 4-phosphate + Glycerone phosphate => Sedoheptulose 1,7-bisphosphate. Sedoheptulose 1,7-bisphosphate <=> Glycerone phosphate + D-Erythrose 4-phosphate (R01829, EC 4.1.2.13). Catalysed by fructose-bisphosphate aldolase, class II: kbaY.
9) From the product of step 7: D-Erythrose 4-phosphate + D-Fructose 6-phosphate => Sedoheptulose 7-phosphate + D-Glyceraldehyde 3-phosphate. Reaction R08575.
10) From the product of step 8: Sedoheptulose 1,7-bisphosphate => Sedoheptulose 7-phosphate. Reaction R01845.
11) Sedoheptulose 7-phosphate + D-Glyceraldehyde 3-phosphate <=> D-Ribose 5-phosphate + D-Xylulose 5-phosphate (R01641, EC 2.2.1.1). Catalysed by transketolase: SY84_08640.
12) D-Ribose 5-phosphate <=> D-Ribulose 5-phosphate (R01056, EC 5.3.1.6). Catalysed by ribose 5-phosphate isomerase A: SY84_02160.
13) From the product of step 11: D-Xylulose 5-phosphate => D-Ribulose 5-phosphate. D-Ribulose 5-phosphate <=> D-Xylulose 5-phosphate (R01529, EC 5.1.3.1). Catalysed by ribulose-phosphate 3-epimerase: SY84_13810.
14) D-Ribulose 5-phosphate => D-Ribulose 1,5-bisphosphate. Reaction R01523.

[Further reactions]
* Oxaloacetate => Phosphoenolpyruvate. ATP + Oxaloacetate <=> ADP + Phosphoenolpyruvate + CO2 (R00341, EC 4.1.1.49). Catalysed by phosphoenolpyruvate carboxykinase (ATP): SY84_01430.

Name of this pathway: Carbon fixation in photosynthetic organisms - Deinococcus soli (ex Cha et al. 2016)
KEGG pathway dch00710
Class: Metabolism > Energy metabolism

[Modules complete in this genome]
* CAM (Crassulacean acid metabolism), dark (M00168)
